Organism: Circinella minor. Proteins placed by automatic annotation (unreviewed entries).

Sub-pathway: S-methyl-5-thio-alpha-D-ribose 1-phosphate from S-methyl-5'-thioadenosine (phosphorylase route)
Step 1 of 1: S-methyl-5'-thioadenosine phosphorylase (EC 2.4.2.28). Genes: INT45_001335 (A0A8H7S9K0)
  S-methyl-5'-thioadenosine + phosphate = 5-(methylsulfanyl)-alpha-D-ribose 1-phosphate + adenine [RHEA:11852]

Sub-pathway: L-methionine from S-methyl-5-thio-alpha-D-ribose 1-phosphate
Step 1 of 6: S-methyl-5-thioribose-1-phosphate isomerase (EC 5.3.1.23). Genes: MRI1 (INT45_006658, A0A8H7SAX3)
  5-(methylsulfanyl)-alpha-D-ribose 1-phosphate = 5-(methylsulfanyl)-D-ribulose 1-phosphate [RHEA:19989]
Step 2 of 6: methylthioribulose 1-phosphate dehydratase (EC 4.2.1.109). Genes: MDE1 (INT45_002046, A0A8H7SG45)
  5-(methylsulfanyl)-D-ribulose 1-phosphate = 5-methylsulfanyl-2,3-dioxopentyl phosphate + H2O [RHEA:15549]
Step 3 of 6: acireductone synthase (EC 3.1.3.77). Genes: UTR4 (INT45_002415, A0A8H7VH59)
  5-methylsulfanyl-2,3-dioxopentyl phosphate + H2O = 1,2-dihydroxy-5-(methylsulfanyl)pent-1-en-3-one + phosphate [RHEA:21700]
Step 5 of 6: acireductone dioxygenase (Fe(2+)-requiring) (EC 1.13.11.54); acireductone dioxygenase (Ni(2+)-requiring) (EC 1.13.11.53). Genes: ADI1 (INT45_012766, A0A8H7VIZ4)
  1,2-dihydroxy-5-(methylsulfanyl)pent-1-en-3-one + O2 = 4-methylsulfanyl-2-oxobutanoate + formate + 2 H(+) [RHEA:24504]
  1,2-dihydroxy-5-(methylsulfanyl)pent-1-en-3-one + O2 = 3-(methylsulfanyl)propanoate + CO + formate + 2 H(+) [RHEA:14161]

Pathway: L-methionine biosynthesis via salvage pathway (amino-acid biosynthesis) in Circinella minor.
